# Oxidative phosphorylation - Scandinavium goeteborgense
KEGG pathway sgoe00190
Organism: Scandinavium goeteborgense (Prokaryotes > Bacteria > Enterobacteria > Scandinavium)
The steps and any description are KEGG's general ones. This genome's genes are matched to them by orthology.
Class: Metabolism > Energy metabolism

Reactions
Succinate + Quinone => Fumarate + Hydroquinone. Quinone + Succinate <=> Hydroquinone + Fumarate (R02164, EC 1.3.5.1). Catalysed by succinate dehydrogenase flavoprotein subunit: sdhA (A8O29_016060); succinate dehydrogenase iron-sulfur subunit: A8O29_016055; succinate dehydrogenase cytochrome b subunit: sdhC (A8O29_016070); succinate dehydrogenase membrane anchor subunit: sdhD (A8O29_016065); succinate dehydrogenase flavoprotein subunit: frdA (A8O29_020555); succinate dehydrogenase iron-sulfur subunit: A8O29_020560; succinate dehydrogenase subunit C: frdC (A8O29_020565); succinate dehydrogenase subunit D: frdD (A8O29_020570).
Ubiquinone + NADH + H+ => Ubiquinol + NAD+. Ubiquinone + NADH + H+ + 4 H+ <=> Ubiquinol + NAD+ + 4 H+ (R11945, EC 7.1.1.2). Catalysed by NADH-quinone oxidoreductase subunit A: nuoA (A8O29_007070); NADH-quinone oxidoreductase subunit B: nuoB (A8O29_007075); NADH-quinone oxidoreductase subunit E: nuoE (A8O29_007085); NADH-quinone oxidoreductase subunit F: nuoF (A8O29_007090); NADH-quinone oxidoreductase subunit G: nuoG (A8O29_007095); NADH-quinone oxidoreductase subunit H: nuoH (A8O29_007100); NADH-quinone oxidoreductase subunit I: nuoI (A8O29_007105); NADH-quinone oxidoreductase subunit J: nuoJ (A8O29_007110); NADH-quinone oxidoreductase subunit K: nuoK (A8O29_007115); NADH-quinone oxidoreductase subunit L: nuoL (A8O29_007120); NADH-quinone oxidoreductase subunit M: nuoM (A8O29_007125); NADH-quinone oxidoreductase subunit N: nuoN (A8O29_007130); NADH-quinone oxidoreductase subunit C/D: nuoC (A8O29_007080).

Other genes on the map
A8O29_011745: NAD(P)/FAD-dependent oxidoreductase [K03885; EC 1.6.5.9]
A8O29_014155: NAD(P)/FAD-dependent oxidoreductase [K03885; EC 1.6.5.9]
cyoE (A8O29_017830): protoheme IX farnesyltransferase [K02257; EC 2.5.1.141]
A8O29_017825: cytochrome o ubiquinol oxidase subunit IV [K02300]
A8O29_017820: cytochrome o ubiquinol oxidase subunit III [K02299]
cyoB (A8O29_017815): cytochrome o ubiquinol oxidase subunit I [K02298; EC 7.1.1.3]
cyoA (A8O29_017810): cytochrome o ubiquinol oxidase subunit II [K02297; EC 7.1.1.3]
A8O29_012085: cytochrome ubiquinol oxidase subunit I [K00425; EC 7.1.1.7]
cydA (A8O29_016015): cytochrome ubiquinol oxidase subunit I [K00425; EC 7.1.1.7]
cydB (A8O29_012090): cytochrome d ubiquinol oxidase subunit II [K00426; EC 7.1.1.7]
cydB (A8O29_016010): cytochrome d ubiquinol oxidase subunit II [K00426; EC 7.1.1.7]
cydX (A8O29_016005): cytochrome bd-I oxidase subunit CydX [K00424; EC 7.1.1.7]
atpA (A8O29_022460): F0F1 ATP synthase subunit alpha [K02111; EC 7.1.2.2, 7.2.2.1]
atpD (A8O29_022470): F0F1 ATP synthase subunit beta [K02112; EC 7.1.2.2, 7.2.2.1]
atpG (A8O29_022465): F0F1 ATP synthase subunit gamma [K02115]
atpH (A8O29_022455): F0F1 ATP synthase subunit delta [K02113]
atpC (A8O29_022475): F0F1 ATP synthase subunit epsilon [K02114]
atpB (A8O29_022440): F0F1 ATP synthase subunit A [K02108]
atpF (A8O29_022450): F0F1 ATP synthase subunit B [K02109]
atpE (A8O29_022445): F0F1 ATP synthase subunit C [K02110]
ppa (A8O29_020200): inorganic diphosphatase [K01507; EC 3.6.1.1]
ppk1 (A8O29_006310): polyphosphate kinase 1 [K00937; EC 2.7.4.1]

Modules complete in this genome
Fumarate reductase, prokaryotes (M00150)
Cytochrome bd ubiquinol oxidase (M00153)
NADH:quinone oxidoreductase, prokaryotes (M00144)
Succinate dehydrogenase, prokaryotes (M00149)
Cytochrome o ubiquinol oxidase (M00417)
F-type ATPase, prokaryotes and chloroplasts (M00157)
